# Aminoacyl-tRNA biosynthesis - Chromohalobacter israelensis
KEGG pathway csa00970
Organism: Chromohalobacter israelensis (Prokaryotes > Bacteria > other Gammaproteobacteria > Chromohalobacter)
The steps and any description are KEGG's general ones. This genome's genes are matched to them by orthology.
Class: Genetic Information Processing > Translation

Reactions
- L-Asparaginyl-tRNA(Asn) => L-Aspartyl-tRNA(Asn). L-Asparaginyl-tRNA(Asn) + L-Glutamate + Orthophosphate + ADP <=> L-Aspartyl-tRNA(Asn) + L-Glutamine + ATP + H2O (R04212, EC 6.3.5.6). Catalysed by aspartyl-tRNA(Asn)/glutamyl-tRNA(Gln) amidotransferase subunit A: Csal_0152; aspartyl-tRNA(Asn)/glutamyl-tRNA(Gln) amidotransferase subunit B: Csal_2243; aspartyl-tRNA(Asn)/glutamyl-tRNA(Gln) amidotransferase subunit C: Csal_2241.
- Glutaminyl-tRNA => L-Glutamyl-tRNA(Gln). Glutaminyl-tRNA + L-Glutamate + Orthophosphate + ADP <=> L-Glutamyl-tRNA(Gln) + L-Glutamine + ATP + H2O (R03905, EC 6.3.5.7). Catalysed by aspartyl-tRNA(Asn)/glutamyl-tRNA(Gln) amidotransferase subunit A: Csal_0152; aspartyl-tRNA(Asn)/glutamyl-tRNA(Gln) amidotransferase subunit B: Csal_2243; aspartyl-tRNA(Asn)/glutamyl-tRNA(Gln) amidotransferase subunit C: Csal_2241.
- L-Glutamate => L-Glutamyl-tRNA(Glu). tRNA(Glu) + L-Glutamate + ATP <=> L-Glutamyl-tRNA(Glu) + Diphosphate + AMP (R05578, EC 6.1.1.17). Catalysed by glutamyl-tRNA synthetase: Csal_1211.

Other genes on the map
- Csal_R0003: tRNA-Ala [K14218]
- Csal_R0013: tRNA-Ala [K14218]
- Csal_R0037: tRNA-Ala [K14218]
- Csal_R0057: tRNA-Ala [K14218]
- Csal_R0069: tRNA-Ala [K14218]
- Csal_R0077: tRNA-Ala [K14218]
- Csal_R0085: tRNA-Ala [K14218]
- Csal_R0021: tRNA-Arg [K14219]
- Csal_R0022: tRNA-Arg [K14219]
- Csal_R0065: tRNA-Arg [K14219]
- Csal_R0080: tRNA-Arg [K14219]
- Csal_R0090: tRNA-Arg [K14219]
- Csal_R0049: tRNA-Asn [K14220]
- Csal_R0050: tRNA-Asn [K14220]
- Csal_R0051: tRNA-Asn [K14220]
- Csal_R0027: tRNA-Asp [K14221]
- Csal_R0028: tRNA-Asp [K14221]
- Csal_R0030: tRNA-Asp [K14221]
- Csal_R0071: tRNA-Cys [K14222]
- Csal_R0017: tRNA-Gln [K14223]
- Csal_R0053: tRNA-Gln [K14223]
- Csal_R0038: tRNA-Glu [K14224]
- Csal_R0040: tRNA-Glu [K14224]
- Csal_R0042: tRNA-Glu [K14224]
- Csal_R0044: tRNA-Glu [K14224]
- Csal_R0007: tRNA-Gly [K14225]
- Csal_R0039: tRNA-Gly [K14225]
- Csal_R0041: tRNA-Gly [K14225]
- Csal_R0043: tRNA-Gly [K14225]
- Csal_R0070: tRNA-Gly [K14225]
- Csal_R0063: tRNA-His [K14226]
- Csal_R0064: tRNA-His [K14226]
- Csal_R0002: tRNA-Ile [K14227]
- Csal_R0012: tRNA-Ile [K14227]
- Csal_R0056: tRNA-Ile [K14227]
- Csal_R0078: tRNA-Ile [K14227]
- Csal_R0086: tRNA-Ile [K14227]
- Csal_R0031: tRNA-Leu [K14228]
- Csal_R0032: tRNA-Leu [K14228]
- Csal_R0033: tRNA-Leu [K14228]
- Csal_R0072: tRNA-Leu [K14228]
- Csal_R0074: tRNA-Leu [K14228]
- Csal_R0081: tRNA-Leu [K14228]
- Csal_R0089: tRNA-Leu [K14228]
- Csal_R0023: tRNA-Lys [K14229]
- Csal_R0024: tRNA-Lys [K14229]
- Csal_R0025: tRNA-Lys [K14229]
- Csal_R0035: tRNA-Met [K14230]
- Csal_R0048: tRNA-Met [K14230]
- Csal_R0052: tRNA-Met [K14230]
- Csal_R0082: tRNA-Met [K14230]
- Csal_R0088: tRNA-Met [K14230]
- Csal_R0016: tRNA-Phe [K14231]
- Csal_R0010: tRNA-Pro [K14232]
- Csal_R0054: tRNA-Pro [K14232]
- Csal_R0066: tRNA-Pro [K14232]
- Csal_R0020: tRNA-Ser [K14233]
- Csal_R0045: tRNA-Ser [K14233]
- Csal_R0060: tRNA-Ser [K14233]
- Csal_R0061: tRNA-Ser [K14233]
- Csal_R0008: tRNA-Thr [K14234]
- Csal_R0018: tRNA-Thr [K14234]
- Csal_R0019: tRNA-Thr [K14234]
- Csal_R0009: tRNA-Trp [K14235]
- Csal_R0006: tRNA-Tyr [K14236]
- Csal_R0026: tRNA-Val [K14237]
- Csal_R0029: tRNA-Val [K14237]
- Csal_R0067: tRNA-Val [K14237]
- Csal_R0068: tRNA-Val [K14237]
- Csal_2242: aspartyl/glutamyl-tRNA(Asn/Gln) amidotransferase subunit

Compounds on the reference map, across all species
L-Glutamate; Glycine; L-Alanine; L-Lysine; L-Aspartate; L-Arginine; L-Glutamine; L-Serine; L-Methionine; L-Tryptophan; L-Phenylalanine; L-Tyrosine; L-Cysteine; Tetrahydrofolate; L-Leucine; L-Histidine; L-Proline; L-Asparagine; L-Valine; L-Threonine; 10-Formyltetrahydrofolate; L-Isoleucine; L-Alanyl-tRNA; O-Phospho-L-serine; L-Lysyl-tRNA; L-Leucyl-tRNA; L-Arginyl-tRNA(Arg); Glutaminyl-tRNA; Glycyl-tRNA(Gly); L-Methionyl-tRNA; L-Seryl-tRNA(Ser); L-Valyl-tRNA(Val); L-Prolyl-tRNA(Pro); L-Tyrosyl-tRNA(Tyr); L-Aspartyl-tRNA(Asp); L-Glutamyl-tRNA(Glu); L-Histidyl-tRNA(His); L-Threonyl-tRNA(Thr); L-Cysteinyl-tRNA(Cys); L-Isoleucyl-tRNA(Ile); N-Formylmethionyl-tRNA; L-Asparaginyl-tRNA(Asn); L-Phenylalanyl-tRNA(Phe); L-Tryptophanyl-tRNA(Trp); L-Glutamyl-tRNA(Gln); L-Aspartyl-tRNA(Asn); L-Seryl-tRNA(Sec); L-Selenocysteinyl-tRNA(Sec); L-Pyrrolysine; O-Phosphoseryl-tRNA(Sec); O-Phosphoseryl-tRNA(Cys); L-Pyrrolysyl-tRNA(Pyl)
